Biosynthesis of siderophore group nonribosomal peptides - Brevibacillus agri
KEGG pathway bagr01053
Organism: Brevibacillus agri (Prokaryotes > Bacteria > Bacilli > Brevibacillus)
Derived from the reference map by orthology, which does not show that the pathway is active here.
Only part of this genome's gene assignments is listed here.
Class: Metabolism > Metabolism of terpenoids and polyketides

[Genes]
- BA6348_08945: hypothetical protein [K12240; EC 6.2.1.69]
